Organism: Gossypium davidsonii. Proteins placed by automatic annotation (unreviewed entries).

Sub-pathway: AMP from adenine
Step 1 of 1: adenine phosphoribosyltransferase (EC 2.4.2.7). Genes: Godav_008491 (A0A7J8SA80), Godav_009111 (A0A7J8SC50), Godav_005108 (A0A7J8T802)
  AMP + diphosphate = 5-phospho-alpha-D-ribose 1-diphosphate + adenine [RHEA:16609]

Pathway: AMP biosynthesis via salvage pathway (purine metabolism) in Gossypium davidsonii.
